Gut microbiome atlas model msp_0614: Lysine biosynthesis
Organism: unclassified Muribaculaceae (metagenomic species pangenome msp_0614)
13 reactions.
The model file names no subsystems; reactions are grouped by the subsystem or pathway that their identifiers have in BiGG, VMH, KEGG or MetaCyc, so a group may be only a fragment of its pathway.

1. N6-(L-1,3-Dicarboxypropyl)-L-lysine:NAD+ oxidoreductase, EC 1.5.1.7
   NADH + 2-Oxoglutarate + L-Lysine + H+ -> H2O + NAD + Saccharopine  (cytosol)

2. N6-Acetyl-LL-2,6-diaminoheptanedioate amidohydrolase, EC 3.5.1.47
   H2O + N-acetyl-LL-2,6-diaminopimelate -> Acetate + LL-2,6-Diaminopimelate  (cytosol)

3. N-Succinyl-LL-2,6-diaminoheptanedioate amidohydrolase, EC 3.5.1.18
   H2O + N-Succinyl-L-2,6-diaminopimelate <-> Succinate + LL-2,6-Diaminopimelate  (cytosol)

4. LL-2,6-Diaminoheptanedioate 2-epimerase, EC 5.1.1.7
   LL-2,6-Diaminopimelate <-> meso-2,6-Diaminopimelate  (cytosol)

5. meso-2,6-diaminoheptanedioate:NADP+ oxidoreductase (deaminating), EC 1.4.1.16
   H2O + NADP + meso-2,6-Diaminopimelate <-> NADPH + NH3 + H+ + L-2-Amino-6-oxopimelate  (cytosol)

6. UDP-N-acetylmuramoyl-L-alanyl-D-glutamate:meso-2,6-, EC 6.3.2.13
   ATP + meso-2,6-Diaminopimelate + UDP-N-acetylmuramoyl-L-alanyl-D-glutamate -> ADP + Phosphate + H+ + UDP-N-acetylmuramoyl-L-alanyl-D-gamma-glutamyl-meso-2-6-diaminopimelate  (cytosol)

7. UDP-N-acetylmuramoyl-L-alanyl-D-glutamyl-meso-2,6-, EC 6.3.2.10, 6.3.2.15
   ATP + Ala-Ala + UDP-N-acetylmuramoyl-L-alanyl-D-gamma-glutamyl-meso-2-6-diaminopimelate -> ADP + Phosphate + H+ + UDP-N-acetylmuramoyl-L-alanyl-D-glutamyl-6-carboxy-L-lysyl-D-alanyl- D-alanine  (cytosol)

8. LL-2,6-diaminoheptanedioate:2-oxoglutarate aminotransferase, EC 2.6.1.83
   2-Oxoglutarate + LL-2,6-Diaminopimelate -> H2O + L-Glutamate + H+ + tetrahydrodipicolinate  (cytosol)

9. Acetyl-L,L-diaminopimelate aminotransferase, EC 2.6.1.-
   2-Oxoglutarate + N-acetyl-LL-2,6-diaminopimelate <-> L-Glutamate + L-2-Acetamido-6-oxopimelate  (cytosol)

10. N-Succinyl-L-2,6-diaminoheptanedioate:2-ocoglytarate, EC 2.6.1.17
   2-Oxoglutarate + N-Succinyl-L-2,6-diaminopimelate <-> L-Glutamate + N-Succinyl-L-2-amino-6-oxopimelate  (cytosol)

11. Acetyl-CoA:L-2,3,4,5-tetrahydrodipicolinate N2-acetyltransferase, EC 2.3.1.89
   H2O + Acetyl-CoA + tetrahydrodipicolinate <-> CoA + L-2-Acetamido-6-oxopimelate  (cytosol)

12. 2,3,4,5-Tetrahydrodipicolinate:NAD+ oxidoreductase, EC 1.3.1.26
   NAD + tetrahydrodipicolinate <-> NADH + H+ + Dihydrodipicolinate  (cytosol)

13. 2,3,4,5-Tetrahydrodipicolinate:NADP+ oxidoreductase, EC 1.3.1.26
   NADP + tetrahydrodipicolinate <-> NADPH + H+ + Dihydrodipicolinate  (cytosol)